A KEGG organism pathway
Organism: Desulfocapsa sulfexigens (Prokaryotes > Bacteria > Thermodesulfobacteriota > Desulfocapsa)
Projected from a reference pathway through KEGG orthologs, so not all of it need apply to this organism.

[Reaction sequence 1]
(1) L-Valine <=> 3-Methyl-2-oxobutanoic acid. L-Valine + 2-Oxoglutarate <=> 3-Methyl-2-oxobutanoic acid + L-Glutamate (R01214, EC 2.6.1.42). Catalysed by branched-chain amino acid aminotransferase: UWK_01376.
(2) 3-Methyl-2-oxobutanoic acid => 2-Dehydropantoate. 5,10-Methylenetetrahydrofolate + 3-Methyl-2-oxobutanoic acid + H2O <=> Tetrahydrofolate + 2-Dehydropantoate (R01226, EC 2.1.2.11). Catalysed by 3-methyl-2-oxobutanoate hydroxymethyltransferase: UWK_03495.
(3) 2-Dehydropantoate <=> (R)-Pantoate. (R)-Pantoate + NADP+ <=> 2-Dehydropantoate + NADPH + H+ (R02472, EC 1.1.1.169). Catalysed by 2-dehydropantoate 2-reductase: UWK_01830.
(4) New starting compound: L-Aspartate => beta-Alanine. L-Aspartate <=> beta-Alanine + CO2 (R00489, EC 4.1.1.11). Catalysed by aspartate 1-decarboxylase: UWK_02932.
(5) (R)-Pantoate + beta-Alanine => Pantothenate. ATP + (R)-Pantoate + beta-Alanine <=> AMP + Diphosphate + Pantothenate (R02473, EC 6.3.2.1). Catalysed by pantoate--beta-alanine ligase: UWK_02933.

[Reaction sequence 2]
(1) Pantothenate => D-4'-Phosphopantothenate. ATP + Pantothenate <=> ADP + D-4'-Phosphopantothenate (R03018, EC 2.7.1.33). Catalysed by type III pantothenate kinase: UWK_02837.
(2) D-4'-Phosphopantothenate => (R)-4'-Phosphopantothenoyl-L-cysteine. CTP + D-4'-Phosphopantothenate + L-Cysteine <=> CMP + Diphosphate + (R)-4'-Phosphopantothenoyl-L-cysteine (R04231, EC 6.3.2.5). Catalysed by phosphopantothenoylcysteine decarboxylase / phosphopantothenate---cysteine ligase: UWK_02487.
(3) (R)-4'-Phosphopantothenoyl-L-cysteine => Pantetheine 4'-phosphate. (R)-4'-Phosphopantothenoyl-L-cysteine <=> Pantetheine 4'-phosphate + CO2 (R03269, EC 4.1.1.36). Catalysed by phosphopantothenoylcysteine decarboxylase / phosphopantothenate---cysteine ligase: UWK_02487.
(4) Pantetheine 4'-phosphate <=> Dephospho-CoA. ATP + Pantetheine 4'-phosphate <=> Diphosphate + Dephospho-CoA (R03035, EC 2.7.7.3). Catalysed by pantetheine-phosphate adenylyltransferase: UWK_02588.
(5) Dephospho-CoA => CoA. ATP + Dephospho-CoA <=> ADP + CoA (R00130, EC 2.7.1.24). Catalysed by dephospho-CoA kinase: UWK_02501.

[Further reactions]
Pyruvate => (S)-2-Acetolactate. (S)-2-Acetolactate + CO2 <=> 2 Pyruvate (R00226, EC 2.2.1.6). Catalysed by acetolactate synthase I/II/III large subunit: UWK_02594, UWK_02430, UWK_01920; acetolactate synthase I/III small subunit: UWK_02593.
(S)-2-Acetolactate => (R)-2,3-Dihydroxy-3-methylbutanoate. (R)-2,3-Dihydroxy-3-methylbutanoate + NADP+ <=> (S)-2-Acetolactate + NADPH + H+ (R04439, EC 1.1.1.86). Catalysed by ketol-acid reductoisomerase: UWK_00199.
(R)-2,3-Dihydroxy-3-methylbutanoate => 3-Methyl-2-oxobutanoic acid. (R)-2,3-Dihydroxy-3-methylbutanoate <=> 3-Methyl-2-oxobutanoic acid + H2O (R04441, EC 4.2.1.9). Catalysed by dihydroxy-acid dehydratase: UWK_00502.
5,6-Dihydrouracil => 3-Ureidopropionate. 5,6-Dihydrouracil + H2O <=> 3-Ureidopropionate (R02269, EC 3.5.2.2). Catalysed by dihydropyrimidinase: UWK_01311.
Pantetheine => Pantetheine 4'-phosphate. ATP + Pantetheine <=> ADP + Pantetheine 4'-phosphate (R02971, EC 2.7.1.33). Catalysed by type III pantothenate kinase: UWK_02837.
N-((R)-Pantothenoyl)-L-cysteine => (R)-4'-Phosphopantothenoyl-L-cysteine. ATP + N-((R)-Pantothenoyl)-L-cysteine <=> ADP + (R)-4'-Phosphopantothenoyl-L-cysteine (R04391, EC 2.7.1.33). Catalysed by type III pantothenate kinase: UWK_02837.

Name of this pathway: Pantothenate and CoA biosynthesis - Desulfocapsa sulfexigens
KEGG pathway dsf00770
Class: Metabolism > Metabolism of cofactors and vitamins

[Modules complete in this genome]
Valine/isoleucine biosynthesis, pyruvate => valine / 2-oxobutanoate => isoleucine (M00019)
Pantothenate biosynthesis, valine/L-aspartate => pantothenate (M00119)
Coenzyme A biosynthesis, pantothenate => CoA (M00120)
